L-homocysteine biosynthesis in Desulfosporosinus lacus DSM 15449

Class: Amino-acid biosynthesis. Proteins placed by automatic annotation (unreviewed entries).

Sub-pathway: L-homocysteine from S-adenosyl-L-homocysteine
Step 1 of 1: adenosylhomocysteinase (EC 3.13.2.1). Genes: ahcY (SAMN02746098_03971, A0A1M6AJZ9)
  S-adenosyl-L-homocysteine + H2O = L-homocysteine + adenosine [RHEA:21708]
